Acetyl-CoA biosynthesis in Histoplasma capsulatum G186AR

Class: Metabolic intermediate biosynthesis. Proteins placed by automatic annotation (unreviewed entries).

Sub-pathway: acetyl-CoA from acetate
Step 1 of 2: acetate kinase (EC 2.7.2.1). Genes: HCBG_07357 (C0NW27)
  acetate + ATP = acetyl phosphate + ADP [RHEA:11352]
